Butanoate metabolism - Hippoglossus stenolepis (Pacific halibut)
KEGG pathway hsp00650
Organism: Hippoglossus stenolepis (Pacific halibut) (Eukaryotes > Animals > Fishes > other Teleostei)
Projected from a reference pathway through KEGG orthologs, so not all of it need apply to this organism.
Class: Metabolism > Carbohydrate metabolism

[GABA (gamma-Aminobutyrate) shunt (module M00027, complete in this genome)]
1. L-Glutamate => 4-Aminobutanoate. L-Glutamate <=> 4-Aminobutanoate + CO2 (R00261, EC 4.1.1.15). Catalysed by glutamate decarboxylase: gad2 (118098934), gad1b (118118334), 118120516.
2. 4-Aminobutanoate <=> Succinate semialdehyde. 4-Aminobutanoate + 2-Oxoglutarate <=> Succinate semialdehyde + L-Glutamate (R01648, EC 2.6.1.19). Catalysed by 4-aminobutyrate aminotransferase / (S)-3-amino-2-methylpropionate transaminase: abat (118123445).
3. Succinate semialdehyde => Succinate. Succinate semialdehyde + NAD+ + H2O <=> Succinate + NADH + H+ (R00713, EC 1.2.1.24). Catalysed by succinate-semialdehyde dehydrogenase: aldh5a1 (118113801).

[Ketone body biosynthesis, acetyl-CoA => acetoacetate/3-hydroxybutyrate/acetone (module M00088, partly present)]
1. Acetyl-CoA <=> Acetoacetyl-CoA. 2 Acetyl-CoA <=> CoA + Acetoacetyl-CoA (R00238, EC 2.3.1.9). Catalysed by acetyl-CoA C-acetyltransferase: acat2 (118099212), acat1 (118121996).
2. Acetoacetyl-CoA + Acetyl-CoA => (S)-3-Hydroxy-3-methylglutaryl-CoA. (S)-3-Hydroxy-3-methylglutaryl-CoA + CoA <=> Acetyl-CoA + H2O + Acetoacetyl-CoA (R01978, EC 2.3.3.10). Catalysed by hydroxymethylglutaryl-CoA synthase: hmgcs1 (118126047).
3. (S)-3-Hydroxy-3-methylglutaryl-CoA => Acetoacetate + Acetyl-CoA. (S)-3-Hydroxy-3-methylglutaryl-CoA <=> Acetyl-CoA + Acetoacetate (R01360, EC 4.1.3.4). Catalysed by hydroxymethylglutaryl-CoA lyase: hmgcl (118116501), hmgcll1 (118118638).
4. Acetoacetate <=> (R)-3-Hydroxybutanoate. (R)-3-Hydroxybutanoate + NAD+ <=> Acetoacetate + NADH + H+ (R01361, EC 1.1.1.30). Catalysed by 3-hydroxybutyrate dehydrogenase: bdh1 (118098739).
5. From the product of step 3: Acetoacetate => Acetone. Reaction R01366. No gene is listed for this step.

[Further reactions]
Acetoacetate <=> Acetoacetyl-CoA. Succinyl-CoA + Acetoacetate <=> Succinate + Acetoacetyl-CoA (R00410, EC 2.8.3.5). Catalysed by 3-oxoacid CoA-transferase: oxct1a (118114642).
Acetoacetate => Acetoacetyl-CoA. ATP + Acetoacetate + CoA <=> AMP + Diphosphate + Acetoacetyl-CoA (R01357, EC 6.2.1.16). Catalysed by acetoacetyl-CoA synthetase: aacs (124852487).
Butanoyl-CoA => Crotonoyl-CoA. Butanoyl-CoA + FAD <=> FADH2 + Crotonoyl-CoA (R01175, EC 1.3.8.1). Catalysed by butyryl-CoA dehydrogenase: acads (118125930).
Crotonoyl-CoA <=> (S)-3-Hydroxybutanoyl-CoA. (S)-3-Hydroxybutanoyl-CoA <=> Crotonoyl-CoA + H2O (R03026, EC 4.2.1.17). Catalysed by enoyl-CoA hydratase: echs1 (118119153); enoyl-CoA hydratase / 3-hydroxyacyl-CoA dehydrogenase / 3,2-trans-enoyl-CoA isomerase: ehhadh (118120384); enoyl-CoA hydratase / long-chain 3-hydroxyacyl-CoA dehydrogenase: hadhab (118116643).
(S)-3-Hydroxybutanoyl-CoA <=> Acetoacetyl-CoA. (S)-3-Hydroxybutanoyl-CoA + NAD+ <=> Acetoacetyl-CoA + NADH + H+ (R01975, EC 1.1.1.35). Catalysed by 3-hydroxyacyl-CoA dehydrogenase: hadh (118123693); enoyl-CoA hydratase / 3-hydroxyacyl-CoA dehydrogenase / 3,2-trans-enoyl-CoA isomerase: ehhadh.
2-Oxoglutarate => 2-Hydroxyglutarate. 2-Hydroxyglutarate + FAD <=> 2-Oxoglutarate + FADH2 (R03534, EC 1.1.99.2). Catalysed by 2-hydroxyglutarate dehydrogenase: l2hgdh (118117000).

[Compounds on the reference map, across all species]
Pyruvate; Acetyl-CoA; L-Glutamate; 2-Oxoglutarate; Succinate; Succinyl-CoA; Fumarate; Methanol; Butanoyl-CoA; Acetoacetate; Acetone; Succinate semialdehyde; Butanoic acid; Acetoacetyl-CoA; 4-Aminobutanoate; (S)-3-Hydroxy-3-methylglutaryl-CoA; (R)-Malate; Diacetyl; (R)-Acetoin; Crotonoyl-CoA; 4-Hydroxybutanoic acid; (R)-3-Hydroxybutanoate; (S)-3-Hydroxybutanoyl-CoA; Maleic acid; Butanal; (S)-Acetoin; Propan-2-ol; Vinylacetyl-CoA; Glutaconyl-1-CoA; Butanoylphosphate; 2-Hydroxyglutarate; (R,R)-Butane-2,3-diol; (S,S)-Butane-2,3-diol; 2-Hydroxyglutaryl-CoA; (R)-3-Hydroxybutanoyl-CoA; (R)-3-((R)-3-Hydroxybutanoyloxy)butanoate; (S)-2-Acetolactate; 1-Butanol; Poly-beta-hydroxybutyrate; 3-Butynoate; 3-Butyn-1-al; 3-Butyn-1-ol; 4-Hydroxybutyryl-CoA; Methyl acetate; meso-2,3-Butanediol; Propane; Butane

[Modules complete in this genome]
GABA (gamma-Aminobutyrate) shunt (M00027)

[Related pathways]
Glycolysis / Gluconeogenesis; Citrate cycle (TCA cycle); Alanine, aspartate and glutamate metabolism; Arginine and proline metabolism; Pyruvate metabolism; Vitamin B6 metabolism
